AMP biosynthesis via de novo pathway in Paenirhodobacter enshiensis

Class: Purine metabolism. Proteins placed by automatic annotation (unreviewed entries).

Sub-pathway: AMP from IMP
Step 1 of 2: adenylosuccinate synthase (EC 6.3.4.4). Genes: purA (CG50_10005, A0A086XR38)
  IMP + L-aspartate + GTP = N(6)-(1,2-dicarboxyethyl)-AMP + GDP + phosphate + 2 H(+) [RHEA:15753]
Step 2 of 2: adenylosuccinate lyase (EC 4.3.2.2). Genes: CG50_16290 (A0A086XZV8)
  N(6)-(1,2-dicarboxyethyl)-AMP = fumarate + AMP [RHEA:16853]
  (2S)-2-[5-amino-1-(5-phospho-beta-D-ribosyl)imidazole-4-carboxamido]succinate = 5-amino-1-(5-phospho-beta-D-ribosyl)imidazole-4-carboxamide + fumarate [RHEA:23920]
